One subsystem of AGORA2 Lactococcus raffinolactis 4877, a genome-scale metabolic model of Lactococcus raffinolactis 4877, version 2.01: 59 reactions and 25 genes.
Reactions are grouped by the subsystem they have in other AGORA2 strains.

- CMP + 2 H+ + Plasmenylethanolamine ⇌ 1-Alkenyl-2-acylglycerol + CDP-ethanolamine(1-) in the cytoplasm. R07384, encoded by g.25584.CDS.416.
- N-Acetyl-beta-D-mannosaminyl-1,4-N-acetyl-D- glucosaminyldiphosphoundecaprenol + 45 CDPglycerol ⇌ 45 CMP + 45 H+ + Prenol-45n teichoic acid in the cytoplasm. CDP-glycerol polyglycerophosphate glycerophosphotransferase, no gene assigned.
- 45 D-alanine + 45 ATP + Prenol-45n teichoic acid → 45 AMP + 45 H2O + 45 Diphosphate + Prenol-45n teichoic acid-alanine substituted in the cytoplasm. D-alanine-polyphosphoribitol ligase, encoded by g.25584.CDS.599 and g.25584.CDS.817 and g.25584.CDS.848 and g.25584.CDS.522.
- Peptidoglycan polymer (n-1 subunits) + Prenol-45n teichoic acid-alanine substituted ⇌ glycerol teichoic acid (n=45), linked, D-ala substituted + Undecaprenyl phosphate in the cytoplasm. Teichoic acid D-alanine substituted export, encoded by unknown gene and g.25584.CDS.791.
- UDP-N-acetyl-alpha-D-glucosamine(2-) + Undecaprenyl phosphate → UMP + Undecaprenyl diphospho N-acetyl-glucosamine in the cytoplasm. UDP-N-acetylglucosamine:undecaprenylphosphate N-acetylglucosamine -1-phosphate transferase (EC 2.7.8.33), encoded by g.25584.CDS.1119.
- H2O + 30 UDP-N-acetyl-D-galactosamine(2-) + 30 UDPglucose ⇌ minor teichoic acid (acetylgalactosamine glucose phosphate, n=30) + 30 UDP + 30 UMP in the cytoplasm. Minor teichoic acid synthesis (n=30), no gene assigned.
- UDP-N-acetylmuramoyl-L-alanyl-gamma-D-glutamyl-L-lysyl-D-alanyl-D-alanine + Undecaprenyl phosphate → Undecaprenyl-diphospho-N-acetylmuramoyl-L-alanyl-gamma-D-glutamyl-L-lysyl-D-alanyl-D-alanine + UMP in the cytoplasm. phospho-N-acetylmuramoyl-pentapeptide-transferase (gamma-glutamate) (EC 2.7.8.13), encoded by g.25584.CDS.416.
- Undecaprenyl-diphospho-N-acetylmuramoyl-L-alanyl-gamma-D-glutamyl-L-lysyl-D-alanyl-D-alanine + UDP-N-acetyl-alpha-D-glucosamine(2-) → H+ + Undecaprenyl-diphospho-N-acetylmuramoyl-(N-acetylglucosamine)-L-alanyl-gamma-D-glutamyl-L-lysyl-D-alanyl-D-alanine + UDP in the cytoplasm. UDP-N-acetylglucosamine-N-acetylmuramyl-(pentapeptide)pyrophosphoryl-undecaprenol N-acetylglucosamine transferase (EC 2.4.1.227), encoded by g.25584.CDS.1168.
- ATP + Ammonium + Undecaprenyl-diphospho-N-acetylmuramoyl-(N-acetylglucosamine)-L-alanyl-gamma-D-glutamyl-L-lysyl-D-alanyl-D-alanine → ADP + H+ + phosphate + Undecaprenyl-diphospho-N-acetylmuramoyl-(N-acetylglucosamine)-L-alanyl-D-isoglutaminyl-L-lysyl-D-alanyl-D-alanine in the cytoplasm. glutamine synthetase (uaaGgla) (EC 6.3.1.2), encoded by g.25584.CDS.2370.
- Undecaprenyl phosphate + UDP-N-acetylmuramoyl-L-alanyl-D-glutamyl-meso-2,6-diaminopimeloyl-D-alanyl-D-alanine → Undecaprenyl-diphospho-N-acetylmuramoyl-L-alanyl-D-glutamyl-meso-2,6-diaminopimeloyl-D-alanyl-D-alanine + UMP in the cytoplasm. phospho-N-acetylmuramoyl-pentapeptide-transferase (meso-2,6-diaminopimelate) (EC 2.7.8.13), encoded by g.25584.CDS.416.
- UDP-N-acetyl-alpha-D-glucosamine(2-) + Undecaprenyl-diphospho-N-acetylmuramoyl-L-alanyl-D-glutamyl-meso-2,6-diaminopimeloyl-D-alanyl-D-alanine → H+ + Undecaprenyl-diphospho-N-acetylmuramoyl-(N-acetylglucosamine)-L-ala-D-glu-meso-2,6-diaminopimeloyl-D-ala-D-ala + UDP in the cytoplasm. UDP-N-acetylglucosamine-N-acetylmuramyl-(pentapeptide)pyrophosphoryl-undecaprenol N-acetylglucosamine transferase (EC 2.4.1.227), encoded by g.25584.CDS.1168.
- ATP + Ammonium + Undecaprenyl-diphospho-N-acetylmuramoyl-(N-acetylglucosamine)-L-ala-D-glu-meso-2,6-diaminopimeloyl-D-ala-D-ala → ADP + H+ + phosphate + Undecaprenyl-diphospho-N-acetylmuramoyl-(N-acetylglucosamine)-L-alanyl-D-glutaminyl-meso-2,6-diaminopimeloyl-D-alanyl-D-alanine in the cytoplasm. glutamine synthetase (uaagmda) (EC 6.3.1.2), encoded by g.25584.CDS.2370.
- Peptidoglycan polymer (n-1 subunits) + H+ + Undecaprenyl-diphospho-N-acetylmuramoyl-(N-acetylglucosamine)-L-ala-D-glu-meso-2,6-diaminopimeloyl-D-ala-D-ala → Peptidoglycan polymer (n subunits) + CO2 + Undecaprenyl diphosphate in the cytoplasm. Peptidoglycan subunit synthesis, encoded by g.25584.CDS.1911 or g.25584.CDS.852 or g.25584.CDS.170.
- H2O + Undecaprenyl diphosphate → H+ + phosphate + Undecaprenyl phosphate in the cytoplasm. undecaprenyl-diphosphatase (EC 3.6.1.27), encoded by g.25584.CDS.2205.
- Peptidoglycan polymer (n-1 subunits) + Prenol-45n teichoic acid-glucose substituted ⇌ glycerol teichoic acid (n=45), linked, glucose substituted + Undecaprenyl phosphate in the cytoplasm. Teichoic acid glucose substituted export, encoded by unknown gene and g.25584.CDS.791.
- Peptidoglycan polymer (n-1 subunits) + Prenol-45n teichoic acid ⇌ glycerol teichoic acid (n=45), linked, unsubstituted + Undecaprenyl phosphate in the cytoplasm. Teichoic acid unsubstituted export, encoded by g.25584.CDS.791 and unknown gene.
- Prenol-45n teichoic acid + 45 UDPglucose ⇌ 45 H+ + Prenol-45n teichoic acid-glucose substituted + 45 UDP in the cytoplasm. Polyglycerol-phosphate alpha-glucosyltransferase, no gene assigned.
- Ethanolamine → Acetaldehyde + Ammonium in the cytoplasm. Ethanolamine ammonia-lyase (EC 4.3.1.7), encoded by g.25584.CDS.1766.
- Acetyl-CoA + D-Glucosamine 1-phosphate → N-Acetyl-D-glucosamine 1-phosphate + CoA + H+ in the cytoplasm. glucosamine-1-phosphate N-acetyltransferase (EC 2.3.1.157), encoded by 1215915.3.1565_5_4.peg.
- ATP + Ammonium + Undecaprenyl-diphospho-N-acetylmuramoyl-(N-acetylglucosamine)-L-alanyl-D-glutamyl-L-lysyl-D-alanyl-D-alanine → ADP + H+ + phosphate + Undecaprenyl-diphospho-N-acetylmuramoyl-(N-acetylglucosamine)-L-alanyl-D-glutaminyl-L-lysyl-D-alanyl-D-alanine in the cytoplasm. glutamine synthetase (uaaAgld) (EC 6.3.1.2), encoded by g.25584.CDS.2370.
- Glycerol 3-phosphate + fa6coa,Iso-C16:0 CoA Isohexadecanoyl-CoA ⇌ 1-hexadecanoyl-sn-glycerol 3-phosphate + CoA in the cytoplasm. Hexadecanoyl(palmitoyl)-glycerol-3-phosphate O-acyltransferase, encoded by g.25584.CDS.1056 and g.25584.CDS.1843.
- 1,2-Diisoheptadecanoyl-sn-glycerol + UDPglucose ⇌ H+ + Monoglucosyl-1,2 diisoheptadecanoylglycerol + UDP in the cytoplasm. isoheptadecanoyl-UDP-glucosyltransferase (monoglucosyl), no gene assigned.
- Monoglucosyl-1,2 diisoheptadecanoylglycerol + UDPglucose ⇌ Diglucosyl-1,2 diisoheptadecanoylglycerol + H+ + UDP in the cytoplasm. isoheptadecanoyl-UDP-glucosyltransferase (diglucosyl), no gene assigned.
- 24 CDPglycerol + Diglucosyl-1,2 diisoheptadecanoylglycerol ⇌ 24 CMP + 24 H+ + Isoheptadecanoyllipoteichoic acid (n=24), linked, unsubstituted in the cytoplasm. isoheptadecanoyl-lipoteichoic acid synthesis (n=24), linked, unsubstituted (EC 2.7.8.12), no gene assigned.
- Isoheptadecanoyllipoteichoic acid (n=24), linked, unsubstituted + 24 UDPglucose ⇌ 24 H+ + Isoheptadecanoyllipoteichoic acid (n=24), linked, glucose substituted + 24 UDP in the cytoplasm. Isoheptadecanoyl-lipoteichoic acid synthesis n=24 linked glucose substituted, no gene assigned.
- 24 D-alanine + 24 ATP + Isoheptadecanoyllipoteichoic acid (n=24), linked, unsubstituted → 24 AMP + 24 H2O + Isoheptadecanoyllipoteichoic acid (n=24), linked, D-alanine substituted + 24 Diphosphate in the cytoplasm. Isoheptadecanoyl-lipoteichoic acid synthesis n=24 unlinked D-alanine substituted, encoded by g.25584.CDS.817.
- Isoheptadecanoyllipoteichoic acid (n=24), linked, unsubstituted + 24 UDP-N-acetyl-alpha-D-glucosamine(2-) ⇌ 24 H+ + Isoheptadecanoyllipoteichoic acid (n=24), linked, N-acetyl-D-glucosamine + 24 UDP in the cytoplasm. isoheptadecanoyl-lipoteichoic acid synthesis (n=24), linked, N-acetylglucosamine substituted (EC 2.7.8.-), encoded by g.25584.CDS.1119.
- D-Glucosamine 1-phosphate ⇌ D-Glucosamine 6-phosphate in the cytoplasm. phosphoglucosamine mutase (EC 5.4.2.10), encoded by 1215915.3.2178_3.peg or 1215915.3.473_3.peg.
- Glycerol 3-phosphate + Stearoyl-CoA (n-C18:0CoA) → 1-octadecanoyl-sn-glycerol 3-phosphate + CoA in the cytoplasm. Stearoyl-glycerol-3-phosphate O-acyltransferase, encoded by g.25584.CDS.1843 and g.25584.CDS.1056.
- 1,2-Diacyl-sn-glycerol (dioctadecanoyl, n-C18:0) + UDPglucose → H+ + Monoglucosyl-1,2 distearoylglycerol + UDP in the cytoplasm. Stearoyl-UDP-glucosyltransferase monoglucosyl, no gene assigned.
- Monoglucosyl-1,2 distearoylglycerol + UDPglucose → Diglucosyl-1,2 distearoylglycerol + H+ + UDP in the cytoplasm. Stearoyl-UDP-glucosyltransferase diglucosyl, no gene assigned.
- 24 CDPglycerol + Diglucosyl-1,2 distearoylglycerol ⇌ 24 CMP + 24 H+ + Stearoyllipoteichoic acid (n=24), linked, unsubstituted in the cytoplasm. stearoyl-lipoteichoic acid synthesis (n=24), linked, unsubstituted (EC 2.7.8.12), no gene assigned.
- Stearoyllipoteichoic acid (n=24), linked, unsubstituted + 24 UDPglucose ⇌ 24 H+ + Stearoyllipoteichoic acid (n=24), linked, glucose substituted + 24 UDP in the cytoplasm. Stearoyl-lipoteichoic acsd synthesis n=24 linked glucose substituted, no gene assigned.
- 24 D-alanine + 24 ATP + Stearoyllipoteichoic acid (n=24), linked, unsubstituted → 24 AMP + 24 H2O + 24 Diphosphate + Stearoyllipoteichoic acid (n=24), linked, D-alanine substituted in the cytoplasm. Stearoyl-lipoteichoic acid synthesis n=24 unlinked D-alanine substituted, encoded by g.25584.CDS.817.
- Stearoyllipoteichoic acid (n=24), linked, unsubstituted + 24 UDP-N-acetyl-alpha-D-glucosamine(2-) ⇌ 24 H+ + Stearoyllipoteichoic acid (n=24), linked, N-acetyl-D-glucosamine + 24 UDP in the cytoplasm. stearoyl-lipoteichoic acid synthesis (n=24), linked, N-acetylglucosamine substituted (EC 2.7.8.-), encoded by g.25584.CDS.1119.
- Glycerol 3-phosphate + Tetradecanoyl-CoA (n-C14:0CoA) ⇌ 1-tetradecanoyl-sn-glycerol 3-phosphate + CoA in the cytoplasm. Tetradecanoyl-CoA(myristoyl)-glycerol-3-phosphate O-acyltransferase, encoded by g.25584.CDS.1056 and g.25584.CDS.1843.
- dTDP-4-dehydro-6-deoxy-alpha-D-glucose(2-) → dTDP-4-dehydro-6-deoxy-L-mannose(2-) in the cytoplasm. DTDP-4-Dehydrorhamnose 3, 5-Epimerase (EC 5.1.3.13), encoded by g.25584.CDS.1381.
- 24 CDPglycerol + Diglucosyl-1,2 dianteisoheptadecanoylglycerol ⇌ Anteisoheptadecanoyllipoteichoic acid (n=24), linked, unsubstituted + 24 CMP + 24 H+ in the cytoplasm. anteisoheptadecanoyl-lipoteichoic acid synthesis (n=24), linked, unsubstituted (EC 2.7.8.12), no gene assigned.
- Anteisoheptadecanoyllipoteichoic acid (n=24), linked, unsubstituted + 24 UDPglucose ⇌ Anteisoheptadecanoyllipoteichoic acid (n=24), linked, glucose substituted + 24 H+ + 24 UDP in the cytoplasm. Anteisoheptadecanoyl-lipoteichoic acid synthesis n=24 linked glucose substituted, no gene assigned.
- Anteisoheptadecanoyllipoteichoic acid (n=24), linked, unsubstituted + 24 D-alanine + 24 ATP → Anteisoheptadecanoyllipoteichoic acid (n=24), linked, D-alanine substituted + 24 AMP + 24 H2O + 24 Diphosphate in the cytoplasm. Anteisoheptadecanoyl-lipoteichoic acid synthesis n=24 unlinked D-alanine substituted, encoded by g.25584.CDS.817.
- Anteisoheptadecanoyllipoteichoic acid (n=24), linked, unsubstituted + 24 UDP-N-acetyl-alpha-D-glucosamine(2-) ⇌ Anteisoheptadecanoyllipoteichoic acid (n=24), linked, N-acetyl-D-glucosamine + 24 H+ + 24 UDP in the cytoplasm. anteisoheptadecanoyl-lipoteichoic acid synthesis (n=24), linked, N-acetylglucosamine substituted (EC 2.7.8.-), encoded by g.25584.CDS.1119.
- 24 D-alanine + 24 ATP + Myristoyllipoteichoic acid (n=24), linked, unsubstituted → 24 AMP + 24 H2O + Myristoyllipoteichoic acid (n=24), linked, D-alanine substituted + 24 Diphosphate in the cytoplasm. Myristoyl-lipoteichoic acid synthesis n=24 unlinked D-alanine substituted, encoded by g.25584.CDS.817.
- 24 D-alanine + 24 ATP + Palmitoyllipoteichoic acid (n=24), linked, unsubstituted → 24 AMP + 24 H2O + Palmitoyllipoteichoic acid (n=24), linked, D-alanine substituted + 24 Diphosphate in the cytoplasm. Palmitoyl-lipoteichoic acid synthesis n=24 unlinked D-alanine substituted, encoded by g.25584.CDS.817.
- Anteisopentadecanoyllipoteichoic acid (n=24), linked, unsubstituted + 24 D-alanine + 24 ATP → Anteisopentadecanoyllipoteichoic acid (n=24), linked, D-alanine substituted + 24 AMP + 24 H2O + 24 Diphosphate in the cytoplasm. Anteisopentadecanoyl-lipoteichoic acid synthesis n=24 unlinked D-alanine substituted, encoded by g.25584.CDS.817.
- 24 D-alanine + 24 ATP + Isotetradecanoyllipoteichoic acid (n=24), linked, unsubstituted → 24 AMP + 24 H2O + Isotetradecanoyllipoteichoic acid (n=24), linked, D-alanine substituted + 24 Diphosphate in the cytoplasm. Isotetradecanoyl-lipoteichoic acid synthesis n=24 unlinked D-alanine substituted, encoded by g.25584.CDS.817.
- 24 D-alanine + 24 ATP + Isopentadecanoyllipoteichoic acid (n=24), linked, unsubstituted → 24 AMP + 24 H2O + Isopentadecanoyllipoteichoic acid (n=24), linked, D-alanine substituted + 24 Diphosphate in the cytoplasm. Isopentadecanoyl-lipoteichoic acid synthesis n=24 unlinked D-alanine substituted, encoded by g.25584.CDS.817.
- 24 D-alanine + 24 ATP + Isohexadecanoyllipoteichoic acid (n=24), linked, unsubstituted → 24 AMP + 24 H2O + Isohexadecanoyllipoteichoic acid (n=24), linked, D-alanine substituted + 24 Diphosphate in the cytoplasm. Isohexadecanoyl-lipoteichoic acid synthesis n=24 unlinked D-alanine substituted, encoded by g.25584.CDS.817.
- Myristoyllipoteichoic acid (n=24), linked, unsubstituted + 24 UDP-N-acetyl-alpha-D-glucosamine(2-) ⇌ 24 H+ + Myristoyllipoteichoic acid (n=24), linked, N-acetyl-D-glucosamine + 24 UDP in the cytoplasm. myristoyl-lipoteichoic acid synthesis (n=24), linked, N-acetylglucosamine substituted (EC 2.7.8.-), encoded by g.25584.CDS.1119.
- Palmitoyllipoteichoic acid (n=24), linked, unsubstituted + 24 UDP-N-acetyl-alpha-D-glucosamine(2-) ⇌ 24 H+ + Palmitoyllipoteichoic acid (n=24), linked, N-acetyl-D-glucosamine + 24 UDP in the cytoplasm. palmitoyl-lipoteichoic acid synthesis (n=24), linked, N-acetylglucosamine substituted (EC 2.7.8.-), encoded by g.25584.CDS.1119.
- Anteisopentadecanoyllipoteichoic acid (n=24), linked, unsubstituted + 24 UDP-N-acetyl-alpha-D-glucosamine(2-) ⇌ Anteisopentadecanoyllipoteichoic acid (n=24), linked, N-acetyl-D-glucosamine + 24 H+ + 24 UDP in the cytoplasm. anteisopentadecanoyl-lipoteichoic acid synthesis (n=24), linked, N-acetylglucosamine substituted (EC 2.7.8.-), encoded by g.25584.CDS.1119.
- Isotetradecanoyllipoteichoic acid (n=24), linked, unsubstituted + 24 UDP-N-acetyl-alpha-D-glucosamine(2-) ⇌ 24 H+ + Isotetradecanoyllipoteichoic acid (n=24), linked, N-acetyl-D-glucosamine + 24 UDP in the cytoplasm. isotetradecanoyl-lipoteichoic acid synthesis (n=24), linked, N-acetylglucosamine substituted (EC 2.7.8.-), encoded by g.25584.CDS.1119.
- Isopentadecanoyllipoteichoic acid (n=24), linked, unsubstituted + 24 UDP-N-acetyl-alpha-D-glucosamine(2-) ⇌ 24 H+ + Isopentadecanoyllipoteichoic acid (n=24), linked, N-acetyl-D-glucosamine + 24 UDP in the cytoplasm. isopentadecanoyl-lipoteichoic acid synthesis (n=24), linked, N-acetylglucosamine substituted (EC 2.7.8.-), encoded by g.25584.CDS.1119.
- Isohexadecanoyllipoteichoic acid (n=24), linked, unsubstituted + 24 UDP-N-acetyl-alpha-D-glucosamine(2-) ⇌ 24 H+ + Isohexadecanoyllipoteichoic acid (n=24), linked, N-acetyl-D-glucosamine + 24 UDP in the cytoplasm. isohexadecanoyl-lipoteichoic acid synthesis (n=24), linked, N-acetylglucosamine substituted (EC 2.7.8.-), encoded by g.25584.CDS.1119.
- H+ + NADPH + UDP-N-acetyl-3-O-(1-carboxyvinyl)-D-glucosamine → NADP+ + UDP-N-acetylmuramate in the cytoplasm. UDP-N-acetylenolpyruvoylglucosamine reductase (EC 1.1.1.158), encoded by g.25584.CDS.458.
- L-alanine + ATP + UDP-N-acetylmuramate → ADP + H+ + phosphate + UDP-N-acetylmuramoyl-L-alanine in the cytoplasm. UDP-N-acetylmuramoyl-L-alanine synthetase (EC 6.3.2.8), encoded by g.25584.CDS.1616.
- ATP + D-Glutamate + UDP-N-acetylmuramoyl-L-alanine → ADP + H+ + phosphate + UDP-N-acetylmuramoyl-L-alanyl-D-glutamate in the cytoplasm. UDP-N-acetylmuramoyl-L-alanyl-D-glutamate synthetase (EC 6.3.2.9), encoded by g.25584.CDS.1802.
- meso-2,6-Diaminoheptanedioate + ATP + UDP-N-acetylmuramoyl-L-alanyl-D-glutamate → ADP + H+ + phosphate + UDP-N-acetylmuramoyl-L-alanyl-D-gamma-glutamyl-meso-2,6-diaminopimelate in the cytoplasm. UDP-N-acetylmuramoyl-L-alanyl-D-glutamyl-meso-2,6-diaminopimelate synthetase (EC 6.3.2.13), no gene assigned.
- D-Alanyl-D-alanine + ATP + UDP-N-acetylmuramoyl-L-alanyl-D-gamma-glutamyl-meso-2,6-diaminopimelate → ADP + H+ + phosphate + UDP-N-acetylmuramoyl-L-alanyl-D-glutamyl-meso-2,6-diaminopimeloyl-D-alanyl-D-alanine in the cytoplasm. UDP-N-acetylmuramoyl-L-alanyl-D-glutamyl-meso-2,6-diaminopimeloyl-D-alanyl-D-alanine synthetase (EC 6.3.2.15), encoded by g.25584.CDS.1028.
- Farnesyl diphosphate + 8 Isopentenyl diphosphate → 8 Diphosphate + Undecaprenyl diphosphate in the cytoplasm. Undecaprenyl diphosphate synthase (EC 2.5.1.31), encoded by g.25584.CDS.1314.

Subsystem: Cell wall biosynthesis